EMBL GEMs Williamsia muralis NBRC 105860: Cofactor and Prosthetic Group Biosynthesis
Organism: Williamsia muralis NBRC 105860
124 reactions and 128 genes.
The model file names no subsystems; reactions are grouped by the subsystem or pathway that their identifiers have in BiGG, VMH, KEGG or MetaCyc, so a group may be only a fragment of its pathway.

- Chorismate + L-Glutamine => 4-amino-4-deoxychorismate + L-Glutamate in the cytosol. 4-amino-4-deoxychorismate synthase (EC 2.6.1.85), encoded by WP_030167098.1 and WP_084248502.1.
- 4-amino-4-deoxychorismate => 4-Aminobenzoate + H+ + Pyruvate in the cytosol. 4-aminobenzoate synthase (EC 4.1.3.38), encoded by WP_062795342.1 or WP_084248245.1.
- 4-Aminobenzoate + 6-hydroxymethyl-dihydropterin pyrophosphate => Dihydropteroate + Diphosphate in the cytosol. Dihydropteroate synthase (EC 2.5.1.15), encoded by WP_062797621.1 or WP_084248531.1.
- ATP + Dihydropteroate + L-Glutamate => ADP + 7,8-Dihydrofolate + H+ + Phosphate in the cytosol. Dihydrofolate synthase (EC 6.3.2.17), encoded by WP_062797699.1.
- 7,8-Dihydrofolate + H+ + NADPH <=> NADP+ + 5,6,7,8-Tetrahydrofolate in the cytosol. Dihydrofolate reductase (EC 1.5.1.3), encoded by WP_062797855.1.
- Glyceraldehyde 3-phosphate + H+ + Pyruvate => CO2 + 1-deoxy-D-xylulose 5-phosphate in the cytosol. 1-deoxy-D-xylulose 5-phosphate synthase (EC 2.2.1.7), encoded by WP_062797935.1.
- 1-deoxy-D-xylulose 5-phosphate + H+ + NADPH => 2-C-methyl-D-erythritol 4-phosphate + NADP+ in the cytosol. 1-deoxy-D-xylulose reductoisomerase (EC 1.1.1.267), encoded by WP_062797787.1.
- 2-C-methyl-D-erythritol 4-phosphate + CTP + H+ => 4-(cytidine 5'-diphospho)-2-C-methyl-D-erythritol + Diphosphate in the cytosol. 2-C-methyl-D-erythritol 4-phosphate cytidylyltransferase (EC 2.7.7.60), encoded by WP_062797241.1.
- 4-(cytidine 5'-diphospho)-2-C-methyl-D-erythritol + ATP => 2-phospho-4-(cytidine 5'-diphospho)-2-C-methyl-D-erythritol + ADP + H+ in the cytosol. 4-(cytidine 5'-diphospho)-2-C-methyl-D-erythritol kinase (EC 2.7.1.148), encoded by WP_062800546.1.
- 2-phospho-4-(cytidine 5'-diphospho)-2-C-methyl-D-erythritol => 2-C-methyl-D-erythritol 2,4-cyclodiphosphate + CMP in the cytosol. 2-C-methyl-D-erythritol 2,4-cyclodiphosphate synthase (EC 4.6.1.12), encoded by WP_062797242.1.
- 2-C-methyl-D-erythritol 2,4-cyclodiphosphate + NADH => 1-hydroxy-2-methyl-2-(E)-butenyl 4-diphosphate + H2O + NAD+ in the cytosol. 2C-methyl-D-erythritol 2,4 cyclodiphosphate dehydratase, encoded by WP_023963929.1 or WP_062795187.1.
- H+ + 1-hydroxy-2-methyl-2-(E)-butenyl 4-diphosphate + NADH => Dimethylallyl diphosphate + H2O + NAD+ in the cytosol. 1-hydroxy-2-methyl-2-(E)-butenyl 4-diphosphate reductase (dmpp) (EC 1.17.1.2), encoded by WP_023960724.1 or WP_062799951.1.
- Dimethylallyl diphosphate + Isopentenyl diphosphate => Geranyl diphosphate + Diphosphate in the cytosol. Dimethylallyltranstransferase (EC 2.5.1.1), encoded by WP_084248420.1.
- Geranyl diphosphate + Isopentenyl diphosphate => Farnesyl diphosphate + Diphosphate in the cytosol. Geranyltranstransferase (EC 2.5.1.10), encoded by WP_030170951.1 or WP_062799537.1 or WP_084248420.1.
- Farnesyl diphosphate + 5 Isopentenyl diphosphate => All-trans-Octaprenyl diphosphate + 5 Diphosphate in the cytosol. Octaprenyl pyrophosphate synthase (EC 2.5.1.90), encoded by WP_030165278.1.
- 1,4-Dihydroxy-2-naphthoate + All-trans-Octaprenyl diphosphate => 2-Demethylmenaquinone 8 + CO2 + H+ + Diphosphate in the cytosol. 1,4-dihydroxy-2-naphthoate octaprenyltransferase, encoded by WP_062797660.1.
- 2-Demethylmenaquinone 8 + S-Adenosyl-L-methionine => S-Adenosyl-L-homocysteine + H+ + Menaquinone 8 in the cytosol. S-adenosylmethione:2-demethylmenaquinone methyltransferase, encoded by WP_062794641.1 or WP_062801166.1.
- Isopentenyl diphosphate <=> Dimethylallyl diphosphate in the cytosol. Isopentenyl-diphosphate D-isomerase (EC 5.3.3.2), encoded by WP_023962789.1.
- H+ + 1-hydroxy-2-methyl-2-(E)-butenyl 4-diphosphate + NADH => H2O + Isopentenyl diphosphate + NAD+ in the cytosol. 1-hydroxy-2-methyl-2-(E)-butenyl 4-diphosphate reductase (ipdp) (EC 1.17.1.2), encoded by WP_023960724.1 or WP_062799951.1.
- 1-deoxy-D-xylulose 5-phosphate + NAD+ + O-Phospho-4-hydroxy-L-threonine => CO2 + H+ + 2 H2O + NADH + Pyridoxine 5'-phosphate + Phosphate in the cytosol. Pyridoxine 5'-phosphate synthase, no gene assigned.
- O2 + Pyridoxine 5'-phosphate => Hydrogen peroxide + Pyridoxal 5'-phosphate in the cytosol. Pyridoxine 5'-phosphate oxidase (EC 1.4.3.5), encoded by WP_062795925.1 or WP_062800005.1.
- L-Alanine + Pyridoxal 5'-phosphate => Pyridoxamine 5'-phosphate + Pyruvate in the cytosol. Alanine transaminase, no gene assigned.
- H2O + O2 + Pyridoxamine 5'-phosphate => Hydrogen peroxide + Ammonium + Pyridoxal 5'-phosphate in the cytosol. Pyridoxamine 5'-phosphate oxidase (EC 1.4.3.5), encoded by WP_062795925.1 or WP_062800005.1.
- H2O + Pyridoxal 5'-phosphate => Phosphate + Pyridoxal in the cytosol. Pyridoxal 5-phosphate phosphatase (EC 3.1.3.74), encoded by WP_062794730.1 or WP_062798443.1.
- ATP + Pyridoxal => ADP + H+ + Pyridoxal 5'-phosphate in the cytosol. Pyridoxal kinase (EC 2.7.1.35), no gene assigned.
- H2O + Pyridoxine 5'-phosphate => Phosphate + Pyridoxine in the cytosol. Pyridoxine 5-phosphate phosphatase (EC 3.1.3.74), encoded by WP_062798443.1.
- ATP + L-Cysteine + 1-deoxy-D-xylulose 5-phosphate + L-Tyrosine => 4-Methyl-5-(2-phosphoethyl)-thiazole + L-Alanine + AMP + CO2 + H+ + H2O + Diphosphate + 4-Hydroxy-benzyl alcohol in the cytosol. Thiazole phosphate synthesis, encoded by WP_062795171.1 or WP_062795809.1.
- 2-Methyl-4-amino-5-hydroxymethylpyrimidine diphosphate + 4-Methyl-5-(2-phosphoethyl)-thiazole + H+ => Diphosphate + Thiamin monophosphate in the cytosol. Thiamine-phosphate diphosphorylase (EC 2.5.1.3), encoded by WP_084247980.1.
- ATP + Thiamin monophosphate => ADP + Thiamine diphosphate in the cytosol. Thiamine-phosphate kinase (EC 2.7.4.16), encoded by WP_062795210.1 or WP_062799782.1.
- 2-Oxoglutarate + H+ + Thiamine diphosphate => CO2 + Succinate semialdehyde-thiamin diphosphate anion in the cytosol. 2-oxoglutarate decarboxylase (EC 4.1.1.71), encoded by WP_062799086.1.
- Isochorismate + Succinate semialdehyde-thiamin diphosphate anion => 2-Succinyl-6-hydroxy-2,4-cyclohexadiene-1-carboxylate + Pyruvate + Thiamine diphosphate in the cytosol. 2-succinyl-6-hydroxy-2,4-cyclohexadiene 1-carboxylate synthase, encoded by WP_062799086.1.
- 2-Succinyl-6-hydroxy-2,4-cyclohexadiene-1-carboxylate => H2O + O-Succinylbenzoate in the cytosol. O-succinylbenzoate-CoA synthase (EC 4.2.1.113), encoded by WP_062799226.1.
- ATP + CoA + O-Succinylbenzoate => AMP + Diphosphate + O-Succinylbenzoyl-CoA in the cytosol. O-succinylbenzoate-CoA ligase (EC 6.2.1.26), encoded by WP_062796806.1 or WP_062797359.1.
- O-Succinylbenzoyl-CoA => CoA + 1,4-Dihydroxy-2-naphthoate in the cytosol. Naphthoate synthase (EC 4.1.3.36), encoded by WP_062799163.1.
- ATP + L-Glutamate + TRNA (Glu) => AMP + L-Glutamyl-tRNA(Glu) + Diphosphate in the cytosol. Glutamyl-tRNA synthetase (EC 6.1.1.24), encoded by WP_084247969.1.
- L-Glutamyl-tRNA(Glu) + H+ + NADPH => L-Glutamate 1-semialdehyde + NADP+ + TRNA (Glu) in the cytosol. Glutamyl-tRNA reductase (EC 1.2.1.70), encoded by WP_062797286.1.
- L-Glutamate 1-semialdehyde <=> 5-Amino-4-oxopentanoate in the cytosol. Glutamate-1-semialdehyde aminotransferase (EC 5.4.3.8), encoded by WP_062794938.1 or WP_062797654.1.
- 2 5-Amino-4-oxopentanoate => H+ + 2 H2O + Porphobilinogen in the cytosol. Porphobilinogen synthase (EC 4.2.1.24), encoded by WP_062797287.1.
- H2O + 4 Porphobilinogen => Hydroxymethylbilane + 4 Ammonium in the cytosol. Hydroxymethylbilane synthase (EC 4.3.1.8), encoded by WP_023961348.1.
- Hydroxymethylbilane => H2O + Uroporphyrinogen III in the cytosol. Uroporphyrinogen-III synthase (EC 4.2.1.75), encoded by WP_062797644.1 or WP_081729781.1.
- 2 S-Adenosyl-L-methionine + Uroporphyrinogen III => 2 S-Adenosyl-L-homocysteine + Dihydrosirohydrochlorin + H+ in the cytosol. Uroporphyrinogen methyltransferase (EC 2.1.1.107), encoded by WP_023963905.1.
- Dihydrosirohydrochlorin + NAD+ => H+ + NADH + Sirohydrochlorin in the cytosol. Sirohydrochlorin dehydrogenase (NAD) (EC 1.3.1.76), encoded by WP_023963905.1.
- Fe2+ + Sirohydrochlorin => 3 H+ + Siroheme in the cytosol. Sirohydrochlorin ferrochelatase (EC 4.99.1.4), encoded by WP_023963905.1.
- Dihydrosirohydrochlorin + NAD+ => H+ + NADH + Sirohydrochlorin 2 in the cytosol. SHCHD3, encoded by WP_023963905.1.
- 4 H+ + Uroporphyrinogen III => 4 CO2 + Coproporphyrinogen III in the cytosol. Uroporphyrinogen decarboxylase (uroporphyrinogen III) (EC 4.1.1.37), encoded by WP_062797937.1.
- Coproporphyrinogen III + 2 H+ + O2 => 2 CO2 + 2 H2O + Protoporphyrinogen IX in the cytosol. Coproporphyrinogen oxidase (O2 required) (EC 1.3.3.3), encoded by WP_062799734.1.
- 1.5 O2 + Protoporphyrinogen IX => 3 H2O + Protoporphyrin in the cytosol. Protoporphyrinogen oxidase (aerobic) (EC 1.3.3.4), encoded by WP_062797938.1 or WP_062800232.1.
- Fe2+ + Protoporphyrin => 2 H+ + Protoheme in the cytosol. Ferrochelatase (EC 4.99.1.1), encoded by WP_062798082.1.
- L-Glutamate + 2-Oxo-3-hydroxy-4-phosphobutanoate <=> 2-Oxoglutarate + O-Phospho-4-hydroxy-L-threonine in the cytosol. O-Phospho-4-hydroxy-L-threonine:2-oxoglutarate aminotransferase (EC 2.6.1.52), encoded by WP_062795470.1.
- H2O + O-Phospho-4-hydroxy-L-threonine => 4-Hydroxy-L-threonine + Phosphate in the cytosol. 4-Hydroxy-L-threonine synthase (EC 4.2.3.1), encoded by WP_023957868.1.
- 4-Hydroxy-L-threonine + ATP => ADP + H+ + O-Phospho-4-hydroxy-L-threonine in the cytosol. 4-Hydroxy-L-threonine kinase (EC 2.7.1), no gene assigned.
- 2-Demethylmenaquinol 8 + S-Adenosyl-L-methionine => S-Adenosyl-L-homocysteine + H+ + Menaquinol 8 in the cytosol. S-adenosylmethione:2-demthylmenaquinole methyltransferase (menaquinone 8) (EC 2.1.1.163), encoded by WP_062800713.1 or WP_062801166.1 or WP_084248301.1.
- L-Aspartate + H+ => Beta-Alanine + CO2 in the cytosol. Aspartate 1-decarboxylase (EC 4.1.1.15), encoded by WP_062797149.1 or WP_062798229.1 or WP_062798245.1.
- Beta-Alanine + ATP + (R)-Pantoate => AMP + H+ + (R)-Pantothenate + Diphosphate in the cytosol. Pantothenate synthase (EC 6.3.2.1), encoded by WP_062797147.1.
- ATP + (R)-Pantothenate => D-4'-Phosphopantothenate + ADP + H+ in the cytosol. Pantothenate kinase (EC 2.7.1.33), encoded by WP_023963057.1 or WP_062797151.1.
- D-4'-Phosphopantothenate + CTP + L-Cysteine => N-((R)-4-Phosphopantothenoyl)-L-cysteine + CMP + H+ + Diphosphate in the cytosol. Phosphopantothenate-cysteine ligase (EC 6.3.2.5), encoded by WP_023959447.1.
- N-((R)-4-Phosphopantothenoyl)-L-cysteine + H+ => CO2 + Pantetheine 4'-phosphate in the cytosol. Phosphopantothenoylcysteine decarboxylase (EC 4.1.1.36), encoded by WP_023959447.1 or WP_062795441.1.
- ATP + H+ + Pantetheine 4'-phosphate => Dephospho-CoA + Diphosphate in the cytosol. Pantetheine-phosphate adenylyltransferase (EC 2.7.7.3), encoded by WP_062797715.1.
- ATP + Dephospho-CoA => ADP + CoA + H+ in the cytosol. Dephospho-CoA kinase (EC 2.7.1.24), encoded by WP_062799319.1.
- L-Aspartate + Fumarate => H+ + Iminoaspartate + Succinate in the cytosol. L-aspartate oxidase (EC 1.5.99), encoded by WP_062796609.1.
- Dihydroxyacetone phosphate + Iminoaspartate => 2 H2O + Phosphate + Quinolinate in the cytosol. Quinolinate synthase (EC 2.5.1.72), encoded by WP_023960993.1.
- 2 H+ + 5-Phospho-alpha-D-ribose 1-diphosphate + Quinolinate => CO2 + Nicotinate D-ribonucleotide + Diphosphate in the cytosol. Nicotinate-nucleotide diphosphorylase (carboxylating) (EC 2.4.2.19), encoded by WP_062799440.1.
- L-Cysteine + Dethiobiotin => L-Alanine + Biotin + 2 H+ in the cytosol. Biotin synthase (ala-L producing), encoded by WP_084248384.1.
- Dethiobiotin + 2 Sulfur <=> Biotin + Hydrogen sulfide in the cytosol. Biotin synthase (EC 2.8.1.6), encoded by WP_084248384.1.
- ATP + Cobinamide + H+ <=> Adenosyl cobinamide + Inorganic triphosphate in the cytosol. Cobinamide adenyltransferase (EC 2.5.1.17), encoded by WP_031333727.1.
- ATP + Cob(I)alamin + H+ <=> Adenosylcobalamin + Inorganic triphosphate in the cytosol. Cob(I)alamin adenosyltransferase (EC 2.5.1.17), encoded by WP_031333727.1.
- ATP + Cobinamide + H2O => Adenosyl cobinamide + Phosphate + Diphosphate in the cytosol. Cobinamide adenyltransferase, no gene assigned.
- ATP + Cob(I)alamin + H2O => Adenosylcobalamin + Phosphate + Diphosphate in the cytosol. Cob(I)alamin adenosyltransferase (EC 2.5.1.17), no gene assigned.
- GTP + H2O => Cyclic pyranopterin monophosphate + Diphosphate in the cytosol. Cyclic pyranopterin monophosphate synthase (EC 4.1.99.18), encoded by WP_062795457.1 and WP_084248070.1.
- Cyclic pyranopterin monophosphate + Cu2+ + 2 MoaD Protein with thiocarboxylate => 5 H+ + 2 MoaD Protein with carboxylate + Molybdopterin in the cytosol. Molybdopterin synthase, no gene assigned.
- ATP + H+ + MoaD Protein with carboxylate => MoaD Protein with bound AMP + Diphosphate in the cytosol. Molybdopterin synthase sulfurylase, no gene assigned.
- IscS with bound sulfur + MoaD Protein with bound AMP + NADH => AMP + IscS sulfur acceptor protein + MoaD Protein with thiocarboxylate + NAD+ in the cytosol. MoaD sulfuration (nadh, assumed), no gene assigned.
- L-Cysteine + IscS sulfur acceptor protein => L-Alanine + IscS with bound sulfur in the cytosol. ISC Cysteine desulfuration, encoded by WP_062801128.1.
- ATP + H+ + Molybdopterin => Adenylated molybdopterin + Diphosphate in the cytosol. Molybdopterin adenylyltransferase (EC 2.7.7.75), encoded by WP_062795458.1.
- Molybdenum cofactor + Adenylated molybdopterin => AMP + Bis-molybdenum cofactor + Cu2+ in the cytosol. Bis-molybdenum cofactor synthase, encoded by WP_030170543.1 or WP_062795205.1.
- Bis-molybdenum cofactor + GTP + H+ => Bis-molybdopterin mono-guanine dinucleotide + Diphosphate in the cytosol. Bis-molybdopterin guanine dinucleotide synthase (single GDP), encoded by WP_062798501.1.
- Bis-molybdopterin mono-guanine dinucleotide + GTP + H+ => Bis-molybdopterin guanine dinucleotide + Diphosphate in the cytosol. Bis-molybdopterin guanine dinucleotide synthase, encoded by WP_062798501.1.
- 2 H+ + Molybdate + Adenylated molybdopterin => AMP + Cu2+ + H2O + Molybdenum cofactor in the cytosol. Molybdenum cofactor synthase, encoded by WP_030170543.1 or WP_062795205.1.
- D-Ribulose 5-phosphate => 3,4-dihydroxy-2-butanone 4-phosphate + Formate + H+ in the cytosol. 3,4-Dihydroxy-2-butanone-4-phosphate synthase (EC 4.1.99.12), no gene assigned.
- 4-(1-D-Ribitylamino)-5-aminouracil + 3,4-dihydroxy-2-butanone 4-phosphate => 6,7-Dimethyl-8-(1-D-ribityl)lumazine + 2 H2O + Phosphate in the cytosol. Riboflavin synthase (EC 2.5.1.78), encoded by WP_062798010.1 and WP_062798011.1.
- 2 6,7-Dimethyl-8-(1-D-ribityl)lumazine => 4-(1-D-Ribitylamino)-5-aminouracil + Riboflavin in the cytosol. Riboflavin synthase (EC 2.5.1.9), encoded by WP_062798010.1 and WP_062798011.1.
- ATP + Riboflavin => ADP + FMN + H+ in the cytosol. Riboflavin kinase (EC 2.7.1.26), encoded by WP_062799823.1 or WP_084248229.1.
- ATP + FMN + H+ => FAD + Diphosphate in the cytosol. FMN adenylyltransferase (EC 2.7.7.2), encoded by WP_084248229.1.
- FMN + H+ + NADH => Reduced FMN + NAD+ in the cytosol. FMN reductase (EC 1.5.1.42), encoded by WP_062796440.1 or WP_062798872.1 or WP_062800519.1 or WP_084248220.1.
- FMN + H+ + NADPH => Reduced FMN + NADP+ in the cytosol. FMN reductase (EC 1.5.1.39), encoded by WP_062796440.1 or WP_062798872.1 or WP_062800519.1.
- D-Erythrose 4-phosphate + H2O + NAD+ <=> 4-Phospho-D-erythronate + 2 H+ + NADH in the cytosol. Erythrose 4-phosphate dehydrogenase (EC 1.2.1.72), no gene assigned.
- 4-Phospho-D-erythronate + NAD+ <=> H+ + NADH + 2-Oxo-3-hydroxy-4-phosphobutanoate in the cytosol. Erythronate 4-phosphate (4per) dehydrogenase (EC 1.1.1.290), no gene assigned.
- ATP + GDP => AMP + H+ + Guanosine 3',5'-bis(diphosphate) in the cytosol. GDP diphosphokinase (EC 2.7.6.5), encoded by WP_062795944.1.
- H2O + Guanosine 3',5'-bis(diphosphate) => GDP + Diphosphate in the cytosol. Guanosine-3',5'-bis(diphosphate) 3'-diphosphatase (EC 3.1.7.2), encoded by WP_062795944.1 or WP_062796034.1 or WP_084248504.1.
- Oxidized glutathione + H+ + NADPH <=> 2 Reduced glutathione + NADP+ in the cytosol. Glutathione oxidoreductase (EC 1.8.1.7), encoded by WP_062796953.1 or WP_062797801.1.
- Formaldehyde + Reduced glutathione <=> Hydroxymethylglutathione in the cytosol. Formaldehyde glutathione ligase (spontaneous) (EC 4.4.1.22), spontaneous (no gene).
- Hydroxymethylglutathione + NAD+ <=> S-Formylglutathione + H+ + NADH in the cytosol. Formaldehyde dehydrogenase (EC 1.1.1, 1.1.1.284), encoded by WP_062797597.1 or WP_062798952.1.
- S-Formylglutathione + H2O => Formate + Reduced glutathione + H+ in the cytosol. S-Formylglutathione hydralase (EC 3.1.2.12), encoded by WP_062795658.1 or WP_062796532.1 or WP_062799280.1 or WP_084247922.1 or WP_084248299.1.
- GTP + H2O => 2-Amino-4-hydroxy-6-(erythro-1,2,3-trihydroxypropyl)dihydropteridine triphosphate + Formate + H+ in the cytosol. GTP cyclohydrolase I (EC 3.5.4.16), encoded by WP_062797140.1.
- 2-Amino-4-hydroxy-6-(erythro-1,2,3-trihydroxypropyl)dihydropteridine triphosphate + H2O => Dihydroneopterin monophosphate + H+ + Diphosphate in the cytosol. Dihydroneopterin triphosphate pyrophosphatase (EC 3.6.1.67), encoded by WP_030174607.1 or WP_062795246.1 or WP_062798419.1 or WP_084248569.1.
- Dihydroneopterin monophosphate + H2O => Dihydroneopterin + Phosphate in the cytosol. Dihydroneopterin monophosphate dephosphorylase (EC 3.6.1.-), encoded by WP_030174607.1 or WP_062795246.1 or WP_062800972.1.
- Dihydroneopterin <=> 6-hydroxymethyl dihydropterin + Glycolaldehyde in the cytosol. Dihydroneopterin aldolase reversible (EC 4.1.2.25), encoded by WP_062797142.1.
- 6-hydroxymethyl dihydropterin + ATP => 6-hydroxymethyl-dihydropterin pyrophosphate + AMP + H+ in the cytosol. 6-hydroxymethyl-dihydropterin pyrophosphokinase (EC 2.7.6.3), no gene assigned.
- GTP + 3 H2O => 2,5-Diamino-6-(ribosylamino)-4-(3H)-pyrimidinone 5'-phosphate + Formate + 2 H+ + Diphosphate in the cytosol. GTP cyclohydrolase II (25drapp) (EC 3.5.4.25), no gene assigned.
- 2,5-Diamino-6-(ribosylamino)-4-(3H)-pyrimidinone 5'-phosphate + H+ + H2O => 5-Amino-6-(5'-phosphoribosylamino)uracil + Ammonium in the cytosol. Diaminohydroxyphosphoribosylaminopryrimidine deaminase (25drapp) (EC 3.5.4.26), encoded by WP_062798586.1.
- 5-Amino-6-(5'-phosphoribosylamino)uracil + H+ + NADPH => 5-Amino-6-(5'-phosphoribitylamino)uracil + NADP+ in the cytosol. 5-amino-6-(5-phosphoribosylamino)uracil reductase (EC 1.1.1.193), encoded by WP_062797942.1.
- 5-Amino-6-(5'-phosphoribitylamino)uracil + H2O => 4-(1-D-Ribitylamino)-5-aminouracil + Phosphate in the cytosol. Pyrimidine phosphatase (EC 3.1.3.-), no gene assigned.
- ATP + GTP => AMP + Guanosine 3'-diphosphate 5'-triphosphate + H+ in the cytosol. GTP diphosphokinase (EC 2.7.6.5), encoded by WP_062795944.1 or WP_062796034.1 or WP_062797972.1 or WP_084248146.1.
- Guanosine 3'-diphosphate 5'-triphosphate + H2O => GTP + Diphosphate in the cytosol. Guanosine 3'-diphosphate 5'-triphosphate 3'-diphosphatase (EC 3.1.7.2), encoded by WP_062795944.1 or WP_084248504.1.
- 4-Amino-5-hydroxymethyl-2-methylpyrimidine + ATP => 4-Amino-2-methyl-5-phosphomethylpyrimidine + ADP + H+ in the cytosol. Hydroxymethylpyrimidine kinase (ATP) (EC 2.7.1.49), encoded by WP_062795811.1.
- 4-Amino-2-methyl-5-phosphomethylpyrimidine + ATP => 2-Methyl-4-amino-5-hydroxymethylpyrimidine diphosphate + ADP in the cytosol. Phosphomethylpyrimidine kinase (EC 2.7.4.7), encoded by WP_062795811.1.
- Chorismate <=> Isochorismate in the cytosol. Isochorismate synthase (EC 5.4.4.2), no gene assigned.
- H2O + Isochorismate => 2,3-Dihydro-2,3-dihydroxybenzoate + Pyruvate in the cytosol. Isochorismatase (EC 3.3.2.1), encoded by WP_062797573.1.
- 2,3-Dihydro-2,3-dihydroxybenzoate + NAD+ <=> 2,3-Dihydroxybenzoate + H+ + NADH in the cytosol. 2,3-dihydro-2,3-dihydroxybenzoate dehydrogenase (EC 1.3.1.28), encoded by WP_062795487.1.
- 2,3-Dihydroxybenzoate + ATP + H+ => (2,3-Dihydroxybenzoyl)adenylate + Diphosphate in the cytosol. 2,3-dihydroxybenzoate adenylate synthase (EC 2.7.7.58), encoded by WP_062795519.1 or WP_062796888.1.
- 3 (2,3-Dihydroxybenzoyl)adenylate + 3 L-seryl-AMP => 6 AMP + Enterochelin + 9 H+ in the cytosol. Enterochelin synthase, encoded by WP_062797827.1 or WP_062798790.1.
- 3 (2,3-Dihydroxybenzoyl)adenylate + 3 L-seryl-AMP => 6 AMP + Enterochelin + 6 H+ in the cytosol. Enterochelin synthase, encoded by WP_062797827.1.
- 2,3-Dihydroxybenzoate + ATP => (2,3-Dihydroxybenzoyl)adenylate + Diphosphate in the cytosol. 2,3-dihydroxybenzoate adenylate synthase (EC 2.7.7.58), encoded by WP_062795519.1.
- 3-Methyl-2-oxobutanoate + H2O + 5,10-Methylenetetrahydrofolate => 2-Dehydropantoate + 5,6,7,8-Tetrahydrofolate in the cytosol. 3-methyl-2-oxobutanoate hydroxymethyltransferase (EC 2.1.2.11), encoded by WP_023953817.1.
- 2-Dehydropantoate + H+ + NADPH => NADP+ + (R)-Pantoate in the cytosol. 2-dehydropantoate 2-reductase (EC 1.1.1.169), no gene assigned.
- H2O + NAD+ => AMP + 2 H+ + NMN in the cytosol. NAD diphosphatase (EC 3.6.1.9), encoded by WP_062801118.1 or WP_081906679.1.
- H2O + NMN => H+ + Nicotinamide + Alpha-D-Ribose 5-phosphate in the cytosol. NMN nucleosidase (EC 3.2.2.14), no gene assigned.
- H2O + Nicotinamide => Nicotinate + Ammonium in the cytosol. Nicotinamidase (EC 3.5.1.19), encoded by WP_062795023.1 or WP_084248567.1.
- ATP + H2O + Nicotinate + 5-Phospho-alpha-D-ribose 1-diphosphate => ADP + Nicotinate D-ribonucleotide + Phosphate + Diphosphate in the cytosol. Nicotinic acid mononucleotide pyrophosphorylase (EC 6.3.4.21), encoded by WP_062801268.1.
- ATP + NAD+ => ADP + H+ + NADP+ in the cytosol. NAD kinase (EC 2.7.1.23), encoded by WP_062798481.1.
- H2O + NAD+ => ADPribose + H+ + Nicotinamide in the cytosol. NAD nucleosidase (EC 3.5.1.-), no gene assigned.
- ATP + Deamino-NAD+ + Ammonium => AMP + H+ + NAD+ + Diphosphate in the cytosol. NAD synthase (nh3) (EC 6.3.1.5), encoded by WP_062796428.1 or WP_062798707.1.
- ATP + N Ribosylnicotinamide C11H15N2O5 => ADP + H+ + NMN in the cytosol. Ribosylnicotinamide kinase (EC 2.7.1.22), encoded by WP_062795712.1.
- ATP + H+ + L-Serine <=> Diphosphate + L-seryl-AMP in the cytosol. (L-seryl)adenylate synthase, encoded by WP_084248144.1.